Molybdopterin biosynthesis in Sphingobium indicum UT26S

Class: Cofactor biosynthesis. Proteins placed by automatic annotation (unreviewed entries).

Member: molybdopterin synthase (EC 2.8.1.12). Genes: moaE (SJA_C1-22760, D4Z3C8)
  2 [molybdopterin-synthase sulfur-carrier protein]-C-terminal-Gly-aminoethanethioate + cyclic pyranopterin phosphate + H2O = molybdopterin + 2 [molybdopterin-synthase sulfur-carrier protein]-C-terminal Gly-Gly + 2 H(+) [RHEA:26333]
Member: molybdopterin molybdotransferase (EC 2.10.1.1). Genes: moeA (SJA_C1-08420, D4YZ94)
  adenylyl-molybdopterin + molybdate = Mo-molybdopterin + AMP + H(+) [RHEA:35047]
Member: GTP 3',8-cyclase (EC 4.1.99.22). Genes: moaA (SJA_C1-14150, D4Z0W7)
  GTP + AH2 + S-adenosyl-L-methionine = (8S)-3',8-cyclo-7,8-dihydroguanosine 5'-triphosphate + 5'-deoxyadenosine + L-methionine + A + H(+) [RHEA:49576]
Member: cyclic pyranopterin monophosphate synthase (EC 4.6.1.17). Genes: moaC (SJA_C1-08410, D4YZ93)
  (8S)-3',8-cyclo-7,8-dihydroguanosine 5'-triphosphate = cyclic pyranopterin phosphate + diphosphate [RHEA:49580]
Other members. Genes: moaB (SJA_C1-17360, D4Z1T8), SJA_C1-18620 (D4Z264)
